# Oxidative phosphorylation - Myroides sp. A21
KEGG pathway myr00190
Organism: Myroides sp. A21 (Prokaryotes > Bacteria > Bacteroidota > Myroides)
Projected from a reference pathway through KEGG orthologs, so not all of it need apply to this organism.
Class: Metabolism > Energy metabolism

Reactions:
- Ubiquinone + NADH + H+ => Ubiquinol + NAD+. Ubiquinone + NADH + H+ + 4 H+ <=> Ubiquinol + NAD+ + 4 H+ (R11945, EC 7.1.1.2). Catalysed by NADH-quinone oxidoreductase subunit A: nuoA (MYRA21_1397); NADH-quinone oxidoreductase subunit B: nuoB (MYRA21_1396); NADH-quinone oxidoreductase subunit C: nuoC (MYRA21_1395).

Modules complete in this genome:
- Cytochrome c oxidase, cbb3-type (M00156)
- NADH:quinone oxidoreductase, prokaryotes (M00144)
- Cytochrome c oxidase, prokaryotes (M00155)
- F-type ATPase, prokaryotes and chloroplasts (M00157)
